A KEGG organism pathway
Organism: Tetraodon nigroviridis (spotted green pufferfish) (Eukaryotes > Animals > Fishes > other Teleostei)
Derived from the reference map by orthology, which does not show that the pathway is active here.
Only part of this genome's gene assignments is listed here.

[Reaction sequence 1]
Step 1: Ammonia => Carbamoyl phosphate. 2 ATP + Ammonia + CO2 + H2O <=> 2 ADP + Orthophosphate + Carbamoyl phosphate (R00149, EC 6.3.4.16). Catalysed by carbamoyl-phosphate synthase (ammonia): GSTEN00004415G001.
Step 2: Carbamoyl phosphate + L-Ornithine => L-Citrulline. Carbamoyl phosphate + L-Ornithine <=> Orthophosphate + L-Citrulline (R01398, EC 2.1.3.3). Catalysed by ornithine carbamoyltransferase: GSTEN00025982G001.
Step 3: L-Citrulline + L-Aspartate => N-(L-Arginino)succinate. ATP + L-Citrulline + L-Aspartate <=> AMP + Diphosphate + N-(L-Arginino)succinate (R01954, EC 6.3.4.5). Catalysed by argininosuccinate synthase: GSTEN00017163G001.
Step 4: N-(L-Arginino)succinate => L-Arginine + Fumarate. N-(L-Arginino)succinate <=> Fumarate + L-Arginine (R01086, EC 4.3.2.1). Catalysed by argininosuccinate lyase: GSTEN00029954G001.
Step 5: L-Arginine => L-Ornithine + Urea. L-Arginine + H2O <=> L-Ornithine + Urea (R00551, EC 3.5.3.1). Catalysed by arginase: GSTEN00005483G001, GSTEN00034560G001.

[Reaction sequence 2 (genes listed for only part of it)]
Step 1: Ammonia => L-Glutamine. ATP + L-Glutamate + Ammonia <=> ADP + Orthophosphate + L-Glutamine (R00253, EC 6.3.1.2). Catalysed by glutamine synthetase: GSTEN00028361G001.
Step 2: L-Glutamine => Carbamoyl phosphate. 2 ATP + L-Glutamine + HCO3- + H2O <=> 2 ADP + Orthophosphate + L-Glutamate + Carbamoyl phosphate (R00575, EC 6.3.5.5). Catalysed by carbamoyl-phosphate synthase small subunit: GSTEN00009791G001; carbamoyl-phosphate synthase / aspartate carbamoyltransferase / dihydroorotase: GSTEN00009790G001.
Step 3: Carbamoyl phosphate => L-Citrulline. Reaction R01398 (GSTEN00025982G001), as in step 2 of reaction sequence 1.
Step 4: L-Citrulline => N-(L-Arginino)succinate. Reaction R01954 (GSTEN00017163G001), as in step 3 of reaction sequence 1.
Step 5: N-(L-Arginino)succinate => L-Arginine. Reaction R01086 (GSTEN00029954G001), as in step 4 of reaction sequence 1.
Step 6: L-Arginine => CO2 + Ammonia. Reaction R13308.

[Further reactions]
  L-Glutamate => N-Acetyl-L-glutamate. Acetyl-CoA + L-Glutamate <=> CoA + N-Acetyl-L-glutamate (R00259, EC 2.3.1.1). Catalysed by N-acetylglutamate synthase: GSTEN00021079G001.
  N-Acetylornithine => L-Ornithine. N-Acetylornithine + H2O <=> Acetate + L-Ornithine (R00669, EC 3.5.1.14). Catalysed by aminoacylase: GSTEN00027408G001.
  L-Glutamate <=> Ammonia. L-Glutamate + NAD+ + H2O <=> 2-Oxoglutarate + Ammonia + NADH + H+ (R00243, EC 1.4.1.3). Catalysed by glutamate dehydrogenase (NAD(P)+): GSTEN00009556G001, GSTEN00024997G001.
  L-Glutamate <=> Ammonia. L-Glutamate + NADP+ + H2O <=> 2-Oxoglutarate + Ammonia + NADPH + H+ (R00248, EC 1.4.1.3). Catalysed by glutamate dehydrogenase (NAD(P)+): GSTEN00009556G001, GSTEN00024997G001.
  L-Arginine <=> L-Citrulline. 2 L-Arginine + 4 Oxygen + 3 NADPH + 3 H+ <=> 2 Nitric oxide + 2 L-Citrulline + 3 NADP+ + 4 H2O (R00557, EC 1.14.13.39). Catalysed by nitric-oxide synthase, brain: GSTEN00029052G001.
  L-Glutamine => Ammonia. L-Glutamine + H2O <=> L-Glutamate + Ammonia (R00256, EC 3.5.1.2, 6.3.5.5). Catalysed by glutaminase: GSTEN00003741G001, GSTEN00023662G001, GSTEN00031850G001; carbamoyl-phosphate synthase small subunit: GSTEN00009791G001; carbamoyl-phosphate synthase / aspartate carbamoyltransferase / dihydroorotase: GSTEN00009790G001.
  2-Oxoglutarate => L-Glutamate. L-Alanine + 2-Oxoglutarate <=> Pyruvate + L-Glutamate (R00258, EC 2.6.1.2). Catalysed by alanine transaminase: GSTEN00015495G001, GSTEN00016209G001, GSTEN00027651G001.
  2-Oxoglutarate => L-Glutamate. L-Aspartate + 2-Oxoglutarate <=> Oxaloacetate + L-Glutamate (R00355, EC 2.6.1.1). Catalysed by aspartate aminotransferase, cytoplasmic: GSTEN00003870G001, GSTEN00010691G001; aspartate aminotransferase, mitochondrial: GSTEN00017680G001.

This pathway is Arginine biosynthesis - Tetraodon nigroviridis (spotted green pufferfish).
KEGG pathway tng00220
Class: Metabolism > Amino acid metabolism

[Modules complete in this genome]
  Urea cycle (M00029)
  Arginine biosynthesis, ornithine => arginine (M00844)
